A KEGG organism pathway
Organism: Colias croceus (clouded yellow) (Eukaryotes > Animals > Insects > Lepidoptera)
Genes are placed on KEGG's reference pathway by orthology. The organism may not use every step.

[Reactions]
- 1D-myo-Inositol 3-phosphate => myo-Inositol. 1D-myo-Inositol 3-phosphate + H2O <=> myo-Inositol + Orthophosphate (R01187, EC 3.1.3.25). Catalysed by myo-inositol-1(or 4)-monophosphatase: 123695299.
- myo-Inositol + CDP-diacylglycerol => 1-Phosphatidyl-D-myo-inositol. CDP-diacylglycerol + myo-Inositol <=> CMP + 1-Phosphatidyl-D-myo-inositol (R01802, EC 2.7.8.11). Catalysed by CDP-diacylglycerol--inositol 3-phosphatidyltransferase: Pis (123700350).
- 1-Phosphatidyl-D-myo-inositol => 1,2-Diacyl-sn-glycerol + Inositol 1-phosphate. 1-Phosphatidyl-D-myo-inositol + H2O <=> Inositol 1-phosphate + 1,2-Diacyl-sn-glycerol (R03332, EC 3.1.4.11). Catalysed by phosphatidylinositol phospholipase C, gamma-1: sl (123705175); phosphatidylinositol phospholipase C, beta: Plc21C (123693950), norpA (123697143); phosphatidylinositol phospholipase C, epsilon: 123702315.
- Inositol 1-phosphate => myo-Inositol. Inositol 1-phosphate + H2O <=> myo-Inositol + Orthophosphate (R01185, EC 3.1.3.25). Catalysed by myo-inositol-1(or 4)-monophosphatase: 123695299.
- 1,2-Diacyl-sn-glycerol => Phosphatidate. ATP + 1,2-Diacyl-sn-glycerol <=> ADP + Phosphatidate (R02240, EC 2.7.1.107). Catalysed by diacylglycerol kinase (ATP): rdgA (123692178), 123694912, Dgk (123704057), 123704473.
- Phosphatidate => CDP-diacylglycerol. CTP + Phosphatidate <=> Diphosphate + CDP-diacylglycerol (R01799, EC 2.7.7.41). Catalysed by phosphatidate cytidylyltransferase: Cds (123692490).
- 1-Phosphatidyl-D-myo-inositol => 1-Phosphatidyl-1D-myo-inositol 4-phosphate. ATP + 1-Phosphatidyl-D-myo-inositol <=> ADP + 1-Phosphatidyl-1D-myo-inositol 4-phosphate (R03361, EC 2.7.1.67). Catalysed by phosphatidylinositol 4-kinase A: Pi4KIIIalpha (123700020); phosphatidylinositol 4-kinase type 2: Pi4KIIalpha (123700741); phosphatidylinositol 4-kinase B: fwd (123692972).
- 1-Phosphatidyl-1D-myo-inositol 4-phosphate => 1-Phosphatidyl-D-myo-inositol 4,5-bisphosphate. ATP + 1-Phosphatidyl-1D-myo-inositol 4-phosphate <=> ADP + 1-Phosphatidyl-D-myo-inositol 4,5-bisphosphate (R03469, EC 2.7.1.68). Catalysed by 1-phosphatidylinositol-4-phosphate 5-kinase: PIP5K59B (123703928).
- 1-Phosphatidyl-D-myo-inositol 4,5-bisphosphate => D-myo-Inositol 1,4,5-trisphosphate + 1,2-Diacyl-sn-glycerol. 1-Phosphatidyl-D-myo-inositol 4,5-bisphosphate + H2O <=> D-myo-Inositol 1,4,5-trisphosphate + 1,2-Diacyl-sn-glycerol (R03435, EC 3.1.4.11). Catalysed by phosphatidylinositol phospholipase C, gamma-1: sl; phosphatidylinositol phospholipase C, beta: Plc21C, norpA; phosphatidylinositol phospholipase C, epsilon: 123702315.
- 1D-myo-Inositol 1,4-bisphosphate => myo-Inositol 4-phosphate. 1D-myo-Inositol 1,3,4-trisphosphate + H2O <=> D-myo-Inositol 3,4-bisphosphate + Orthophosphate (R03427, EC 3.1.3.57). Catalysed by inositol polyphosphate 1-phosphatase: Ipp (123693372).
- myo-Inositol 4-phosphate => myo-Inositol. myo-Inositol 4-phosphate + H2O <=> myo-Inositol + Orthophosphate (R01186, EC 3.1.3.25). Catalysed by myo-inositol-1(or 4)-monophosphatase: 123695299.
- D-myo-Inositol 1,4,5-trisphosphate => 1D-myo-Inositol 1,3,4,5-tetrakisphosphate. ATP + D-myo-Inositol 1,4,5-trisphosphate <=> ADP + 1D-myo-Inositol 1,3,4,5-tetrakisphosphate (R03433, EC 2.7.1.127). Catalysed by 1D-myo-inositol-triphosphate 3-kinase: IP3K1 (123691073), IP3K2 (123697438).
- 1D-myo-Inositol 1,3,4-trisphosphate => D-myo-Inositol 3,4-bisphosphate. 1D-myo-Inositol 1,4-bisphosphate + H2O <=> myo-Inositol 4-phosphate + Orthophosphate (R03393, EC 3.1.3.57). Catalysed by inositol polyphosphate 1-phosphatase: Ipp.
- 1D-myo-Inositol 1,3,4-trisphosphate => 1D-myo-Inositol 1,3,4,6-tetrakisphosphate. ATP + 1D-myo-Inositol 1,3,4-trisphosphate <=> ADP + 1D-myo-Inositol 1,3,4,6-tetrakisphosphate (R03429, EC 2.7.1.159). Catalysed by inositol-1,3,4-trisphosphate 5/6-kinase / inositol-tetrakisphosphate 1-kinase: 123697388.
- 1D-myo-Inositol 1,3,4,6-tetrakisphosphate => 1D-myo-Inositol 1,3,4,5,6-pentakisphosphate. ATP + 1D-myo-Inositol 1,3,4,6-tetrakisphosphate <=> ADP + 1D-myo-Inositol 1,3,4,5,6-pentakisphosphate (R03478, EC 2.7.1.140). Catalysed by inositol-polyphosphate multikinase: Ipk2 (123697927).
- 1D-myo-Inositol 1,3,4,5,6-pentakisphosphate => Phytic acid. Phytic acid + ADP <=> 1D-myo-Inositol 1,3,4,5,6-pentakisphosphate + ATP (R05202, EC 2.7.1.158). Catalysed by inositol-pentakisphosphate 2-kinase: Ipk1 (123696529).
- Phytic acid => 1-Diphosinositol pentakisphosphate. ATP + Phytic acid <=> ADP + 1-Diphosinositol pentakisphosphate (R05799, EC 2.7.4.24). Catalysed by inositol-hexakisphosphate/diphosphoinositol-pentakisphosphate 1-kinase: l(1)G0196 (123691415).
- 1-Diphosinositol pentakisphosphate => 1D-myo-Inositol 1,5-bis(diphosphate) 2,3,4,6-tetrakisphosphate. ATP + 1-Diphosinositol pentakisphosphate <=> ADP + 1D-myo-Inositol 1,5-bis(diphosphate) 2,3,4,6-tetrakisphosphate (R10548, EC 2.7.4.21). Catalysed by inositol-hexakisphosphate 5-kinase: Ip6k (123696344).
- Phytic acid => 5-PP-InsP5. ATP + Phytic acid <=> ADP + 5-PP-InsP5 (R09087, EC 2.7.4.21). Catalysed by inositol-hexakisphosphate 5-kinase: Ip6k.
- 5-PP-InsP5 => 1D-myo-Inositol 1,5-bis(diphosphate) 2,3,4,6-tetrakisphosphate. ATP + 5-PP-InsP5 <=> ADP + 1D-myo-Inositol 1,5-bis(diphosphate) 2,3,4,6-tetrakisphosphate (R08964, EC 2.7.4.24). Catalysed by inositol-hexakisphosphate/diphosphoinositol-pentakisphosphate 1-kinase: l(1)G0196.
- 1D-myo-Inositol 1,3,4,5-tetrakisphosphate => 1D-myo-Inositol 1,3,4,5,6-pentakisphosphate. ATP + 1D-myo-Inositol 1,3,4,5-tetrakisphosphate <=> ADP + 1D-myo-Inositol 1,3,4,5,6-pentakisphosphate (R10953, EC 2.7.1.151). Catalysed by inositol-polyphosphate multikinase: Ipk2.
- D-myo-Inositol 1,4,5-trisphosphate => 1D-myo-Inositol 1,4,5,6-tetrakisphosphate. ATP + D-myo-Inositol 1,4,5-trisphosphate <=> ADP + 1D-myo-Inositol 1,4,5,6-tetrakisphosphate (R05800, EC 2.7.1.151). Catalysed by inositol-polyphosphate multikinase: Ipk2.
- 1D-myo-Inositol 1,4,5,6-tetrakisphosphate => 1D-myo-Inositol 1,3,4,5,6-pentakisphosphate. ATP + 1D-myo-Inositol 1,4,5,6-tetrakisphosphate <=> ADP + 1D-myo-Inositol 1,3,4,5,6-pentakisphosphate (R05801, EC 2.7.1.151). Catalysed by inositol-polyphosphate multikinase: Ipk2.
- 1-Phosphatidyl-D-myo-inositol 4,5-bisphosphate => 1-Phosphatidyl-1D-myo-inositol 4-phosphate. 1-Phosphatidyl-D-myo-inositol 4,5-bisphosphate + H2O <=> 1-Phosphatidyl-1D-myo-inositol 4-phosphate + Orthophosphate (R04404, EC 3.1.3.36). Catalysed by inositol polyphosphate 5-phosphatase INPP5B/F: Ocrl (123705788); inositol polyphosphate 5-phosphatase INPP5E: INPP5E (123695779); synaptojanin: Synj (123693983).
- 1-Phosphatidyl-1D-myo-inositol 4-phosphate => 1-Phosphatidyl-1D-myo-inositol 3,4-bisphosphate. ATP + 1-Phosphatidyl-1D-myo-inositol 4-phosphate <=> ADP + 1-Phosphatidyl-1D-myo-inositol 3,4-bisphosphate (R05795, EC 2.7.1.154). Catalysed by phosphatidylinositol-4-phosphate 3-kinase: Pi3K68D (123691589); phosphoinositide-3-kinase regulatory subunit alpha/beta/delta: Pi3K21B (123693845).
- 1-Phosphatidyl-1D-myo-inositol 3-phosphate => 1-Phosphatidyl-D-myo-inositol. 1-Phosphatidyl-1D-myo-inositol 3-phosphate + H2O <=> 1-Phosphatidyl-D-myo-inositol + Orthophosphate (R03363, EC 3.1.3.67). Catalysed by phosphatidylinositol-3,4,5-trisphosphate 3-phosphatase and dual-specificity protein phosphatase PTEN: Pten (123697674).
- 1-Phosphatidyl-D-myo-inositol => 1-Phosphatidyl-1D-myo-inositol 3-phosphate. ATP + 1-Phosphatidyl-D-myo-inositol <=> ADP + 1-Phosphatidyl-1D-myo-inositol 3-phosphate (R03362, EC 2.7.1.137, 2.7.1.154). Catalysed by phosphatidylinositol 3-kinase: Pi3K59F (123698763); phosphatidylinositol-4-phosphate 3-kinase: Pi3K68D; phosphoinositide-3-kinase regulatory subunit alpha/beta/delta: Pi3K21B.
- 1-Phosphatidyl-1D-myo-inositol 3,5-bisphosphate => 1-Phosphatidyl-1D-myo-inositol 5-phosphate. 1-Phosphatidyl-1D-myo-inositol 3,5-bisphosphate + H2O <=> 1-Phosphatidyl-1D-myo-inositol 5-phosphate + Orthophosphate (R10928, EC 3.1.3.95). Catalysed by myotubularin-related protein 1/2: mtm (123703616); myotubularin-related protein 6/7/8: Mtmr6 (123701319).
- 1-Phosphatidyl-1D-myo-inositol 5-phosphate => 1-Phosphatidyl-D-myo-inositol 4,5-bisphosphate. ATP + 1-Phosphatidyl-1D-myo-inositol 5-phosphate <=> ADP + 1-Phosphatidyl-D-myo-inositol 4,5-bisphosphate (R05803, EC 2.7.1.149). Catalysed by 1-phosphatidylinositol-5-phosphate 4-kinase: PIP4K (123698347).
- 1-Phosphatidyl-D-myo-inositol 4,5-bisphosphate => Phosphatidylinositol-3,4,5-trisphosphate. ATP + 1-Phosphatidyl-D-myo-inositol 4,5-bisphosphate <=> ADP + Phosphatidylinositol-3,4,5-trisphosphate (R04545, EC 2.7.1.153). Catalysed by phosphatidylinositol-4,5-bisphosphate 3-kinase catalytic subunit alpha/beta/delta: Pi3K92E (123691038); phosphoinositide-3-kinase regulatory subunit alpha/beta/delta: Pi3K21B.
- Phosphatidylinositol-3,4,5-trisphosphate => 1-Phosphatidyl-D-myo-inositol 4,5-bisphosphate. Phosphatidylinositol-3,4,5-trisphosphate + H2O <=> 1-Phosphatidyl-D-myo-inositol 4,5-bisphosphate + Orthophosphate (R04513, EC 3.1.3.67). Catalysed by phosphatidylinositol-3,4,5-trisphosphate 3-phosphatase and dual-specificity protein phosphatase PTEN: Pten.
- 1-Phosphatidyl-D-myo-inositol 4,5-bisphosphate => 1-Phosphatidyl-1D-myo-inositol 5-phosphate. 1-Phosphatidyl-D-myo-inositol 4,5-bisphosphate + H2O <=> 1-Phosphatidyl-1D-myo-inositol 5-phosphate + Orthophosphate (R08981, EC 3.1.3.78). Catalysed by phosphatidylinositol-4,5-bisphosphate 4-phosphatase: 123694651.
- Phosphatidylinositol-3,4,5-trisphosphate => 1-Phosphatidyl-1D-myo-inositol 3,4-bisphosphate. Phosphatidylinositol-3,4,5-trisphosphate + H2O <=> 1-Phosphatidyl-1D-myo-inositol 3,4-bisphosphate + Orthophosphate (R09827, EC 3.1.3.36). Catalysed by inositol polyphosphate 5-phosphatase INPP5B/F: Ocrl; inositol polyphosphate 5-phosphatase INPP5E: INPP5E; synaptojanin: Synj.
- 1-Phosphatidyl-1D-myo-inositol 4-phosphate => 1,2-Diacyl-sn-glycerol + 1D-myo-Inositol 1,4-bisphosphate. 1-Phosphatidyl-1D-myo-inositol 4-phosphate + H2O <=> 1D-myo-Inositol 1,4-bisphosphate + 1,2-Diacyl-sn-glycerol (R10952, EC 3.1.4.11). Catalysed by phosphatidylinositol phospholipase C, gamma-1: sl; phosphatidylinositol phospholipase C, beta: Plc21C, norpA; phosphatidylinositol phospholipase C, epsilon: 123702315.
- 1-Phosphatidyl-1D-myo-inositol 4-phosphate => 1-Phosphatidyl-D-myo-inositol. 1-Phosphatidyl-1D-myo-inositol 4-phosphate + H2O <=> 1-Phosphatidyl-D-myo-inositol + Orthophosphate (R11680, EC 3.1.3.-). Catalysed by phosphatidylinositol 4-phosphatase: Sac1 (123701677); phosphatidylinositol 4-phosphatase: sp3 (123702766).

[Other genes on the map]
- 123694469: putative inositol monophosphatase 3 isoform X1 [K15759; EC 3.1.3.7]
- Itpr (123703602): inositol 1,4,5-trisphosphate receptor [K04958]
- Pkc53E (123696433): protein kinase C, brain isozyme [K02677; EC 2.7.11.13]
- 123696123: calmodulin-beta-like isoform X1 [K02183]
- Eip63F-1 (123696139): calcium-binding protein E63-1 isoform X1 [K02183]
- 123696956: calmodulin isoform X1 [K02183]
- 123704642: calmodulin-like protein 4 [K02183]

Name of this pathway: Phosphatidylinositol signaling system - Colias croceus (clouded yellow)
KEGG pathway ccrc04070
Class: Environmental Information Processing > Signal transduction
